Organism: Serinicoccus hydrothermalis. Proteins placed by automatic annotation (unreviewed entries).

Sub-pathway: sulfite from sulfate
Step 2 of 3: adenylyl-sulfate kinase (EC 2.7.1.25). Genes: SGUI_2400 (A0A1B1NED1)
  adenosine 5'-phosphosulfate + ATP = 3'-phosphoadenylyl sulfate + ADP + H(+) [RHEA:24152]
Step 3 of 3: phosphoadenylyl-sulfate reductase (thioredoxin) (EC 1.8.4.8). Genes: cysH (SGUI_0530, A0A1B1N931)
  [thioredoxin]-disulfide + sulfite + adenosine 3',5'-bisphosphate + 2 H(+) = [thioredoxin]-dithiol + 3'-phosphoadenylyl sulfate [RHEA:11724]

Sub-pathway: hydrogen sulfide from sulfite (NADPH route)
Step 1 of 1: assimilatory sulfite reductase (NADPH) (EC 1.8.1.2). Genes: cysI (SGUI_0531, A0A1B1N912)
  hydrogen sulfide + 3 NADP(+) + 3 H2O = sulfite + 3 NADPH + 4 H(+) [RHEA:13801]

Pathway: hydrogen sulfide biosynthesis (sulfur metabolism) in Serinicoccus hydrothermalis.
